A KEGG organism pathway
Organism: Streptomyces vietnamensis (Prokaryotes > Bacteria > Actinomycetota > Streptomyces)
Genes are placed on KEGG's reference pathway by orthology. The organism may not use every step.

## Reactions
* L-Glutamate => L-Glutamyl 5-phosphate. ATP + L-Glutamate <=> ADP + L-Glutamyl 5-phosphate (R00239, EC 2.7.2.11). Catalysed by glutamate 5-kinase: SVTN_12805.
* L-Glutamyl 5-phosphate => L-Glutamate 5-semialdehyde. L-Glutamate 5-semialdehyde + Orthophosphate + NADP+ <=> L-Glutamyl 5-phosphate + NADPH + H+ (R03313, EC 1.2.1.41). Catalysed by glutamate-5-semialdehyde dehydrogenase: SVTN_12795.

Name of this pathway: Carbapenem biosynthesis - Streptomyces vietnamensis
KEGG pathway svt00332
Class: Metabolism > Biosynthesis of other secondary metabolites
